Organism: Spiroplasma mirum ATCC 29335. Proteins placed by automatic annotation (unreviewed entries).

Member: ribonucleoside-diphosphate reductase (EC 1.17.4.1). Genes: P344_04445 (W0GPZ2), P344_04435 (W0GRH6)
  a 2'-deoxyribonucleoside 5'-diphosphate + [thioredoxin]-disulfide + H2O = a ribonucleoside 5'-diphosphate + [thioredoxin]-dithiol [RHEA:23252]

Pathway: DNA replication (genetic information processing) in Spiroplasma mirum ATCC 29335.
